Molybdopterin biosynthesis in Pengzhenrongella sicca

Class: Cofactor biosynthesis. Proteins placed by automatic annotation (unreviewed entries).

Member: molybdopterin molybdotransferase (EC 2.10.1.1). Genes: J4E96_10640 (A0A8A4Z7T2), J4E96_16785 (A0A8A4ZDI6)
  adenylyl-molybdopterin + molybdate = Mo-molybdopterin + AMP + H(+) [RHEA:35047]
Member: GTP 3',8-cyclase (EC 4.1.99.22). Genes: moaA (J4E96_10175, A0A8A4ZBD3)
  GTP + AH2 + S-adenosyl-L-methionine = (8S)-3',8-cyclo-7,8-dihydroguanosine 5'-triphosphate + 5'-deoxyadenosine + L-methionine + A + H(+) [RHEA:49576]
Member: cyclic pyranopterin monophosphate synthase (EC 4.6.1.17). Genes: moaC (J4E96_19910, A0A8A4ZBX3)
  (8S)-3',8-cyclo-7,8-dihydroguanosine 5'-triphosphate = cyclic pyranopterin phosphate + diphosphate [RHEA:49580]
